Coenzyme F0 biosynthesis in Streptomyces palmae

Class: Cofactor biosynthesis. Proteins placed by automatic annotation (unreviewed entries).

Member: 5-amino-6-(D-ribitylamino)uracil--L-tyrosine 4-hydroxyphenyl transferase (EC 2.5.1.147); 7,8-didemethyl-8-hydroxy-5-deazariboflavin synthase (EC 4.3.1.32). Genes: E4099_11745 (A0A4Z0H874)
  5-amino-6-(D-ribitylamino)uracil + L-tyrosine + S-adenosyl-L-methionine = 5-amino-5-(4-hydroxybenzyl)-6-(D-ribitylimino)-5,6-dihydrouracil + 2-iminoacetate + 5'-deoxyadenosine + L-methionine + H(+) [RHEA:55200]
  5-amino-5-(4-hydroxybenzyl)-6-(D-ribitylimino)-5,6-dihydrouracil + S-adenosyl-L-methionine = 7,8-didemethyl-8-hydroxy-5-deazariboflavin + 5'-deoxyadenosine + L-methionine + NH4(+) + H(+) [RHEA:55204]
